Acetyl-CoA biosynthesis in Monilinia laxa

Class: Metabolic intermediate biosynthesis. Proteins placed by automatic annotation (unreviewed entries).

Sub-pathway: acetyl-CoA from acetate
Step 1 of 2: acetate kinase (EC 2.7.2.1). Genes: EYC80_010020 (A0A5N6JU89)
  acetate + ATP = acetyl phosphate + ADP [RHEA:11352]
